One subsystem of phaeogem Undaria pinnatifida, a genome-scale metabolic model of Undaria pinnatifida: 4 reactions and 32 genes.

reaction | equation | compartment | EC | gene rule | PMID
L-Phenylalanine carboxy-lyase | L-phenylalanine + H+ => 2-phenylethylamine + CO2 | cytosol | - | (UNPIN1974CG0010 and UNPIN1456CG0010) or (UNPIN0501CG0090) or (UNPIN0501CG0070) or (UNPIN0597CG0070) or (UNPIN0501CG0090 and UNPIN0501CG0100) or (UNPIN0448CG0110) or (UNPIN0448CG0120 and UNPIN0448CG0140 and UNPIN0448CG0110) or (UNPIN0501CG0100) or (UNPIN0501CG0090 and UNPIN0501CG0100 and UNPIN0501CG0070) or (UNPIN0448CG0120 and UNPIN0448CG0140) or (UNPIN0045CG0280) | -
phenylethylamine oxidase | 2-phenylethylamine + dioxygen + H2O => phenylacetaldehyde + ammonium + hydrogen peroxide | cytosol | - | (UNPIN0539CG0010) or (UNPIN0026CG0130) or (UNPIN0085CG0280) or (UNPIN0579CG0030) or (UNPIN1287CG0010 and UNPIN0539CG0030 and UNPIN0904CG0050 and UNPIN0539CG0040 and UNPIN0628CG0010 and UNPIN0111CG0130) or (UNPIN0084CG0330) | -
L-Phenylalanine:2-oxoglutarate aminotransferase | L-phenylalanine + 2-oxoglutarate <=> 3-phenyl-2-oxopropanoate + L-glutamate | cytosol | - | (UNPIN0046CG0300) or (UNPIN0105CG0060) or (UNPIN0071CG0270) or (UNPIN0612CG0050) | -
2-oxo-3-phenylpropanoate dioxygenase | 3-phenyl-2-oxopropanoate + dioxygen => (2-hydroxyphenyl)acetate + CO2 | cytosol | - | (UNPIN0559CG0070) or (UNPIN0016CG0150) or (UNPIN0559CG0080 and UNPIN1861CG0010) or (UNPIN0464CG0070 and UNPIN0321CG0010 and UNPIN0464CG0090) | -

Genes: UNPIN1974CG0010, UNPIN1456CG0010, UNPIN0501CG0090, UNPIN0501CG0070, UNPIN0597CG0070, UNPIN0501CG0100, UNPIN0448CG0110, UNPIN0448CG0120, UNPIN0448CG0140, UNPIN0045CG0280, UNPIN0046CG0300, UNPIN0105CG0060, UNPIN0071CG0270, UNPIN0612CG0050, UNPIN0559CG0070, UNPIN0016CG0150, UNPIN0559CG0080, UNPIN1861CG0010, UNPIN0464CG0070, UNPIN0321CG0010, UNPIN0464CG0090, UNPIN0539CG0010, UNPIN0026CG0130, UNPIN0085CG0280, UNPIN0579CG0030, UNPIN1287CG0010, UNPIN0539CG0030, UNPIN0904CG0050, UNPIN0539CG0040, UNPIN0628CG0010, UNPIN0111CG0130, UNPIN0084CG0330

Subsystem: L-phenylalanine degradation IV (mammalian, via side chain)